7-cyano-7-deazaguanine biosynthesis in Thermosipho melanesiensis BI429

Class: Purine metabolism. Proteins placed by automatic annotation (unreviewed entries).

Member: 6-carboxytetrahydropterin synthase (EC 4.1.2.50). Genes: Tmel_1258 (A6LMF6)
  7,8-dihydroneopterin 3'-triphosphate + H2O = 6-carboxy-5,6,7,8-tetrahydropterin + triphosphate + acetaldehyde + 2 H(+) [RHEA:27966]
